# Vesicle trafficking > multi-pathway trafficking regulation > vesicle tethering > RAB-GTPase activities

Organism: Chenopodium quinoa
Source: MapMan bin assignment (MapMan store resource 546)

Vesicle trafficking > multi-pathway trafficking regulation > vesicle tethering > RAB-GTPase activities > A-class RAB GTPase (26):
aur62027219-ra, aur62039476-ra, aur62028457-ra, aur62019512-ra, aur62020266-ra, aur62024364-ra, aur62022723-ra, aur62035385-ra, aur62014901-ra, aur62012162-ra, aur62040433-ra, aur62041949-ra, aur62003251-ra, aur62020906-ra, aur62041825-ra, aur62001195-ra, aur62028436-ra, aur62004531-ra, aur62022797-ra, aur62031109-ra, aur62036089-ra, aur62018513-ra, aur62024045-ra, aur62022133-ra, aur62037735-ra,
aur62025962-ra

Vesicle trafficking > multi-pathway trafficking regulation > vesicle tethering > RAB-GTPase activities > B-class RAB GTPase (2):
aur62006179-ra, aur62028528-ra

Vesicle trafficking > multi-pathway trafficking regulation > vesicle tethering > RAB-GTPase activities > C-class RAB GTPase (3):
- aur62026954-ra
- aur62043424-ra
- aur62043818-ra

Vesicle trafficking > multi-pathway trafficking regulation > vesicle tethering > RAB-GTPase activities > D-class RAB GTPase (7):
- aur62007146-ra
- aur62013760-ra
- aur62034007-ra
- aur62018865-ra
- aur62027474-ra
- aur62023906-ra
- aur62038340-ra

Vesicle trafficking > multi-pathway trafficking regulation > vesicle tethering > RAB-GTPase activities > E-class RAB GTPase (4):
aur62001832-ra, aur62009620-ra, aur62040976-ra, aur62042127-ra

Vesicle trafficking > multi-pathway trafficking regulation > vesicle tethering > RAB-GTPase activities > F-class RAB GTPase (5):
aur62042846-ra, aur62038655-ra, aur62037499-ra, aur62021513-ra, aur62004756-ra

Vesicle trafficking > multi-pathway trafficking regulation > vesicle tethering > RAB-GTPase activities > G-class RAB GTPase (9):
aur62003297-ra, aur62009333-ra, aur62010982-ra, aur62016727-ra, aur62021491-ra, aur62023019-ra, aur62026614-ra, aur62027165-ra, aur62034920-ra

Vesicle trafficking > multi-pathway trafficking regulation > vesicle tethering > RAB-GTPase activities > H-class RAB GTPase (3):
- aur62018787-ra
- aur62003796-ra
- aur62007214-ra

Identifier: 22.5.2.1
Parent bin: Vesicle trafficking > multi-pathway trafficking regulation > vesicle tethering
Child terms with annotated genes: Vesicle trafficking > multi-pathway trafficking regulation > vesicle tethering > RAB-GTPase activities > A-class RAB GTPase (26); Vesicle trafficking > multi-pathway trafficking regulation > vesicle tethering > RAB-GTPase activities > B-class RAB GTPase (2); Vesicle trafficking > multi-pathway trafficking regulation > vesicle tethering > RAB-GTPase activities > C-class RAB GTPase (3); Vesicle trafficking > multi-pathway trafficking regulation > vesicle tethering > RAB-GTPase activities > D-class RAB GTPase (7); Vesicle trafficking > multi-pathway trafficking regulation > vesicle tethering > RAB-GTPase activities > E-class RAB GTPase (4); Vesicle trafficking > multi-pathway trafficking regulation > vesicle tethering > RAB-GTPase activities > F-class RAB GTPase (5); Vesicle trafficking > multi-pathway trafficking regulation > vesicle tethering > RAB-GTPase activities > G-class RAB GTPase (9); Vesicle trafficking > multi-pathway trafficking regulation > vesicle tethering > RAB-GTPase activities > H-class RAB GTPase (3)
